One subsystem of AGORA2 Alistipes shahii ERR2221307, a genome-scale metabolic model of Alistipes shahii ERR2221307, version 2.01: 28 reactions and 15 genes.

- Acetyl-CoA + D-Glucosamine 1-phosphate → N-Acetyl-D-glucosamine 1-phosphate + CoA + H+ in the cytosol. glucosamine-1-phosphate N-acetyltransferase (EC 2.3.1.157), no gene assigned.
- Glycerol 3-phosphate + fa6coa,Iso-C16:0 CoA Isohexadecanoyl-CoA ⇌ 1-hexadecanoyl-sn-glycerol 3-phosphate + CoA in the cytosol. Hexadecanoyl(palmitoyl)-glycerol-3-phosphate O-acyltransferase, encoded by ERR2221307.contigs.RAST.CDS.371 and ERR2221307.contigs.RAST.CDS.1295.
- D-Glucosamine 1-phosphate ⇌ D-Glucosamine 6-phosphate in the cytosol. phosphoglucosamine mutase (EC 5.4.2.10), encoded by ERR2221307.contigs.RAST.CDS.1885.
- Prenol-45n teichoic acid + 45 UDPglucose ⇌ 45 H+ + Prenol-45n teichoic acid-glucose substituted + 45 UDP in the cytosol. Polyglycerol-phosphate alpha-glucosyltransferase, encoded by ERR2221307.contigs.RAST.CDS.2499.
- Glycerol 3-phosphate + Stearoyl-CoA (n-C18:0CoA) → 1-octadecanoyl-sn-glycerol 3-phosphate + CoA in the cytosol. Stearoyl-glycerol-3-phosphate O-acyltransferase, encoded by ERR2221307.contigs.RAST.CDS.1295 and ERR2221307.contigs.RAST.CDS.371.
- Glycerol 3-phosphate + Tetradecanoyl-CoA (n-C14:0CoA) ⇌ 1-tetradecanoyl-sn-glycerol 3-phosphate + CoA in the cytosol. Tetradecanoyl-CoA(myristoyl)-glycerol-3-phosphate O-acyltransferase, encoded by ERR2221307.contigs.RAST.CDS.1295 and ERR2221307.contigs.RAST.CDS.371.
- dTDP-4-dehydro-6-deoxy-alpha-D-glucose(2-) → dTDP-4-dehydro-6-deoxy-L-mannose(2-) in the cytosol. DTDP-4-Dehydrorhamnose 3, 5-Epimerase (EC 5.1.3.13), encoded by ERR2221307.contigs.RAST.CDS.2088 or ERR2221307.contigs.RAST.CDS.834.
- Myristoyllipoteichoic acid (n=24), linked, unsubstituted + 24 UDPglucose ⇌ 24 H+ + Myristoyllipoteichoic acid (n=24), linked, glucose substituted + 24 UDP in the cytosol. Myristoyl-lipoteichoic acid synthesis n=24 linked glucose substituted, encoded by ERR2221307.contigs.RAST.CDS.2499.
- Palmitoyllipoteichoic acid (n=24), linked, unsubstituted + 24 UDPglucose ⇌ 24 H+ + Palmitoyllipoteichoic acid (n=24), linked, glucose substituted + 24 UDP in the cytosol. Palmitoyl-lipoteichoic acid synthesis n=24 linked glucose substituted, encoded by ERR2221307.contigs.RAST.CDS.2499.
- Stearoyllipoteichoic acid (n=24), linked, unsubstituted + 24 UDPglucose ⇌ 24 H+ + Stearoyllipoteichoic acid (n=24), linked, glucose substituted + 24 UDP in the cytosol. Stearoyl-lipoteichoic acsd synthesis n=24 linked glucose substituted, encoded by ERR2221307.contigs.RAST.CDS.2499.
- Anteisopentadecanoyllipoteichoic acid (n=24), linked, unsubstituted + 24 UDPglucose ⇌ Anteisopentadecanoyllipoteichoic acid (n=24), linked, glucose substituted + 24 H+ + 24 UDP in the cytosol. Anteisopentadecanoyl-lipoteichoic acid synthesis n=24 linked glucose substituted, encoded by ERR2221307.contigs.RAST.CDS.2499.
- Anteisoheptadecanoyllipoteichoic acid (n=24), linked, unsubstituted + 24 UDPglucose ⇌ Anteisoheptadecanoyllipoteichoic acid (n=24), linked, glucose substituted + 24 H+ + 24 UDP in the cytosol. Anteisoheptadecanoyl-lipoteichoic acid synthesis n=24 linked glucose substituted, encoded by ERR2221307.contigs.RAST.CDS.2499.
- Isotetradecanoyllipoteichoic acid (n=24), linked, unsubstituted + 24 UDPglucose ⇌ 24 H+ + Isotetradecanoyllipoteichoic acid (n=24), linked, glucose substituted + 24 UDP in the cytosol. Isotetradecanoyl-lipoteichoic acid synthesis n=24 linked glucose substituted, encoded by ERR2221307.contigs.RAST.CDS.2499.
- Isopentadecanoyllipoteichoic acid (n=24), linked, unsubstituted + 24 UDPglucose ⇌ 24 H+ + Isopentadecanoyllipoteichoic acid (n=24), linked, glucose substituted + 24 UDP in the cytosol. Isopentadecanoyl-lipoteichoic acid synthesis n=24 linked glucose substituted, encoded by ERR2221307.contigs.RAST.CDS.2499.
- Isohexadecanoyllipoteichoic acid (n=24), linked, unsubstituted + 24 UDPglucose ⇌ 24 H+ + Isohexadecanoyllipoteichoic acid (n=24), linked, glucose substituted + 24 UDP in the cytosol. Isohexadecanoyl-lipoteichoic acid synthesis n=24 linked glucose substituted, encoded by ERR2221307.contigs.RAST.CDS.2499.
- Isoheptadecanoyllipoteichoic acid (n=24), linked, unsubstituted + 24 UDPglucose ⇌ 24 H+ + Isoheptadecanoyllipoteichoic acid (n=24), linked, glucose substituted + 24 UDP in the cytosol. Isoheptadecanoyl-lipoteichoic acid synthesis n=24 linked glucose substituted, encoded by ERR2221307.contigs.RAST.CDS.2499.
- H+ + NADPH + UDP-N-acetyl-3-O-(1-carboxyvinyl)-D-glucosamine → NADP+ + UDP-N-acetylmuramate in the cytosol. UDP-N-acetylenolpyruvoylglucosamine reductase (EC 1.1.1.158), encoded by ERR2221307.contigs.RAST.CDS.1210.
- L-alanine + ATP + UDP-N-acetylmuramate → ADP + H+ + phosphate + UDP-N-acetylmuramoyl-L-alanine in the cytosol. UDP-N-acetylmuramoyl-L-alanine synthetase (EC 6.3.2.8), encoded by ERR2221307.contigs.RAST.CDS.2839.
- ATP + D-Glutamate + UDP-N-acetylmuramoyl-L-alanine → ADP + H+ + phosphate + UDP-N-acetylmuramoyl-L-alanyl-D-glutamate in the cytosol. UDP-N-acetylmuramoyl-L-alanyl-D-glutamate synthetase (EC 6.3.2.9), encoded by ERR2221307.contigs.RAST.CDS.2671.
- meso-2,6-Diaminoheptanedioate + ATP + UDP-N-acetylmuramoyl-L-alanyl-D-glutamate → ADP + H+ + phosphate + UDP-N-acetylmuramoyl-L-alanyl-D-gamma-glutamyl-meso-2,6-diaminopimelate in the cytosol. UDP-N-acetylmuramoyl-L-alanyl-D-glutamyl-meso-2,6-diaminopimelate synthetase (EC 6.3.2.13), encoded by ERR2221307.contigs.RAST.CDS.2673.
- D-Alanyl-D-alanine + ATP + UDP-N-acetylmuramoyl-L-alanyl-D-gamma-glutamyl-meso-2,6-diaminopimelate → ADP + H+ + phosphate + UDP-N-acetylmuramoyl-L-alanyl-D-glutamyl-meso-2,6-diaminopimeloyl-D-alanyl-D-alanine in the cytosol. UDP-N-acetylmuramoyl-L-alanyl-D-glutamyl-meso-2,6-diaminopimeloyl-D-alanyl-D-alanine synthetase (EC 6.3.2.15), no gene assigned.
- Undecaprenyl phosphate + UDP-N-acetylmuramoyl-L-alanyl-D-glutamyl-meso-2,6-diaminopimeloyl-D-alanyl-D-alanine → Undecaprenyl-diphospho-N-acetylmuramoyl-L-alanyl-D-glutamyl-meso-2,6-diaminopimeloyl-D-alanyl-D-alanine + UMP in the cytosol. phospho-N-acetylmuramoyl-pentapeptide-transferase (meso-2,6-diaminopimelate) (EC 2.7.8.13), encoded by ERR2221307.contigs.RAST.CDS.2672.
- UDP-N-acetyl-alpha-D-glucosamine(2-) + Undecaprenyl-diphospho-N-acetylmuramoyl-L-alanyl-D-glutamyl-meso-2,6-diaminopimeloyl-D-alanyl-D-alanine → H+ + Undecaprenyl-diphospho-N-acetylmuramoyl-(N-acetylglucosamine)-L-ala-D-glu-meso-2,6-diaminopimeloyl-D-ala-D-ala + UDP in the cytosol. UDP-N-acetylglucosamine-N-acetylmuramyl-(pentapeptide)pyrophosphoryl-undecaprenol N-acetylglucosamine transferase (EC 2.4.1.227), encoded by ERR2221307.contigs.RAST.CDS.2838.
- Peptidoglycan polymer (n-1 subunits) + H+ + Undecaprenyl-diphospho-N-acetylmuramoyl-(N-acetylglucosamine)-L-ala-D-glu-meso-2,6-diaminopimeloyl-D-ala-D-ala → Peptidoglycan polymer (n subunits) + CO2 + Undecaprenyl diphosphate in the cytosol. Peptidoglycan subunit synthesis, encoded by ERR2221307.contigs.RAST.CDS.585.
- H2O + Undecaprenyl diphosphate → H+ + phosphate + Undecaprenyl phosphate in the cytosol. undecaprenyl-diphosphatase (EC 3.6.1.27), encoded by ERR2221307.contigs.RAST.CDS.2854.
- UDP-N-acetylmuramoyl-L-alanyl-gamma-D-glutamyl-L-lysyl-D-alanyl-D-alanine + Undecaprenyl phosphate → Undecaprenyl-diphospho-N-acetylmuramoyl-L-alanyl-gamma-D-glutamyl-L-lysyl-D-alanyl-D-alanine + UMP in the cytosol. phospho-N-acetylmuramoyl-pentapeptide-transferase (gamma-glutamate) (EC 2.7.8.13), encoded by ERR2221307.contigs.RAST.CDS.2672.
- Undecaprenyl-diphospho-N-acetylmuramoyl-L-alanyl-gamma-D-glutamyl-L-lysyl-D-alanyl-D-alanine + UDP-N-acetyl-alpha-D-glucosamine(2-) → H+ + Undecaprenyl-diphospho-N-acetylmuramoyl-(N-acetylglucosamine)-L-alanyl-gamma-D-glutamyl-L-lysyl-D-alanyl-D-alanine + UDP in the cytosol. UDP-N-acetylglucosamine-N-acetylmuramyl-(pentapeptide)pyrophosphoryl-undecaprenol N-acetylglucosamine transferase (EC 2.4.1.227), encoded by ERR2221307.contigs.RAST.CDS.2838.
- Farnesyl diphosphate + 8 Isopentenyl diphosphate → 8 Diphosphate + Undecaprenyl diphosphate in the cytosol. Undecaprenyl diphosphate synthase (EC 2.5.1.31), encoded by ERR2221307.contigs.RAST.CDS.80.

Genes: ERR2221307.contigs.RAST.CDS.371, ERR2221307.contigs.RAST.CDS.1295, ERR2221307.contigs.RAST.CDS.2672, ERR2221307.contigs.RAST.CDS.585, ERR2221307.contigs.RAST.CDS.1885, ERR2221307.contigs.RAST.CDS.2499, ERR2221307.contigs.RAST.CDS.2088, ERR2221307.contigs.RAST.CDS.834, ERR2221307.contigs.RAST.CDS.2673, ERR2221307.contigs.RAST.CDS.2838, ERR2221307.contigs.RAST.CDS.2671, ERR2221307.contigs.RAST.CDS.2839, ERR2221307.contigs.RAST.CDS.1210, ERR2221307.contigs.RAST.CDS.2854, ERR2221307.contigs.RAST.CDS.80

Subsystem: Cell wall biosynthesis